One subsystem of Gut microbiome atlas model msp_1072, a genome-scale metabolic model of unclassified Christensenellaceae-Catabacteriaceae (metagenomic species pangenome msp_1072): 7 reactions.
The model file names no subsystems; reactions are grouped by the subsystem or pathway that their identifiers have in BiGG, VMH, KEGG or MetaCyc, so a group may be only a fragment of its pathway.

reaction | equation | compartment | EC | gene rule | PMID
5,10-methylenetetrahydrofolate:NADP+ oxidoreductase | NADP + 5-10-Methylenetetrahydrofolate <=> NADPH + 5-10-Methenyltetrahydrofolate | cytosol | 1.5.1.5 | - | -
5,10-Methenyltetrahydrofolate 5-hydrolase(decyclizing) | H2O + 5-10-Methenyltetrahydrofolate <=> H+ + 10-Formyltetrahydrofolate | cytosol | 3.5.4.9, 6.3.4.3 | - | -
10-Formyltetrahydrofolate:L-methionyl-tRNA N-formyltransferase | 10-Formyltetrahydrofolate + L-Methionyl-tRNA => H+ + Tetrahydrofolate + N-Formylmethionyl-tRNA | cytosol | 2.1.2.9 | - | -
Formate:tetrahydrofolate ligase (ADP-forming) | ATP + Formate + Tetrahydrofolate => ADP + Phosphate + 10-Formyltetrahydrofolate | cytosol | 3.5.4.9, 6.3.4.3 | - | -
5,6,7,8-Tetrahydrofolate:NAD+ oxidoreductase | 2 NAD + Tetrahydrofolate <=> 2 NADH + 2 H+ + Folate | cytosol | 1.5.1.3 | - | -
rxn03005 | H2O + 5-10-Methenyltetrahydrofolate + GAR => 2 H+ + Tetrahydrofolate + N-Formyl-GAR | cytosol | 2.1.2.2 | - | -
5-methyltetrahydrofolate:NAD+ oxidoreductase | NADH + H+ + 5-10-Methylenetetrahydrofolate => NAD + 5-Methyltetrahydrofolate | cytosol | 1.5.1.20 | - | -

Subsystem: One carbon pool by folate